Nitrogen metabolism in Gemmobacter aquatilis DSM 3857
Subsystem of EMBL GEMs Gemmobacter aquatilis DSM 3857, a genome-scale metabolic model of Gemmobacter aquatilis DSM 3857. It holds 7 reactions and 8 genes.
The model file names no subsystems; reactions are grouped by the subsystem or pathway that their identifiers have in BiGG, VMH, KEGG or MetaCyc, so a group may be only a fragment of its pathway.

- Allantoin + H2O => Allantoate + H+ in the cytosol. Allantoinase (EC 3.5.2.5), encoded by WP_091303335.1.
- CO2 + 5,10-Methylenetetrahydrofolate + NADH + Ammonium => Glycine + NAD+ + 5,6,7,8-Tetrahydrofolate in the cytosol. GLYCL 2 (EC 2.1.2.10), encoded by WP_091297811.1 or WP_091300609.1 or WP_091301910.1.
- CO2 + H2O <=> Carbonic acid in the cytosol. Carboxylic acid dissociation, encoded by WP_091302547.1.
- NADH + 2 Nitric oxide + 2 O2 => H+ + NAD+ + 2 Nitrate in the cytosol. Nitric oxide dioxygenase (EC 1.14.12.17), encoded by WP_091303423.1.
- 2 H+ + Nitrate + 2 Reduced ferredoxin => H2O + Nitrite + 2 Oxidized ferredoxin in the cytosol. Ferredoxin-nitrate reductase (EC 1.7.7.2), encoded by WP_091298477.1.
- NADPH + 2 Nitric oxide + 2 O2 => H+ + NADP+ + 2 Nitrate in the cytosol. Nitric oxide dioxygenase (EC 1.14.12.17), encoded by WP_091303423.1.
- 2 H+ + H2O + (-)-Ureidoglycolate => CO2 + Glyoxylate + 2 Ammonium in the cytosol. Ureidoglycolate hydrolase (EC 3.5.3.19), encoded by WP_091303337.1.